Psychrobacter_glaciei_S31_bc26_testmultiplegenomes (TheMEMOLab/SalmonMicrobialGenomeAtlas_SMGA): genome-scale metabolic model of Psychrobacter glaciei
File Psychrobacter_glaciei_S31_bc26_testmultiplegenomes.mat in the GitHub repository TheMEMOLab/SalmonMicrobialGenomeAtlas_SMGA.

The model has 1157 reactions, 1089 metabolites and 789 genes. Metabolites by compartment: cytosol 1002, extracellular space 87.
The model file names no subsystems; reactions are grouped by the subsystem or pathway that their identifiers have in BiGG, VMH, KEGG or MetaCyc, so a group may be only a fragment of its pathway.

Subsystems (reactions, genes):
- Reactions with no subsystem: 292, 219
- Transport: 115, 129
- Exchange/demand reaction: 83, 0
- Purine metabolism: 57, 44
- Pyrimidine metabolism: 35, 25
- Fatty acid biosynthesis: 33, 17
- Arginine and proline metabolism: 26, 31
- Glycine, serine and threonine metabolism: 23, 29
- Porphyrin and chlorophyll metabolism: 20, 13
- Phenylalanine, tyrosine and tryptophan biosynthesis: 19, 17
- Lipopolysaccharide biosynthesis: 18, 13
- Alanine, aspartate and glutamate metabolism: 17, 27
- Glycolysis / Gluconeogenesis: 16, 25
- Nicotinate and nicotinamide metabolism: 15, 19
- Cysteine and methionine metabolism: 15, 14
- Ubiquinone and other terpenoid-quinone biosynthesis: 15, 12
- Histidine metabolism: 14, 19
- Fatty acid elongation: 14, 15
- Pantothenate and CoA biosynthesis: 12, 7
- Fatty Acid Degradation: 12, 22
- Folate biosynthesis: 12, 12
- Lysine biosynthesis: 12, 12
- Citrate cycle (TCA cycle): 11, 11
- Valine, leucine and isoleucine degradation: 11, 17
- Valine, leucine and isoleucine biosynthesis: 11, 9
- Terpenoid backbone biosynthesis: 10, 6
- Riboflavin metabolism: 9, 6
- Pyruvate metabolism: 9, 11
- Propanoate metabolism: 9, 11
- Thiamine metabolism: 9, 6
- Vitamin B6 metabolism: 8, 6
- One carbon pool by folate: 8, 7
- Pentose phosphate pathway: 8, 7
- biotin biosynthesis I: 8, 6
- Amino sugar and nucleotide sugar metabolism: 7, 6
- Benzoate degradation: 7, 12
- Peptidoglycan biosynthesis: 7, 6
- Exchange and demand reactions: 6, 0
- Glyoxylate and dicarboxylate metabolism: 6, 9
- Glutathione metabolism: 6, 8
- Phenylalanine metabolism: 6, 17
- Methane metabolism: 6, 5
- Lysine degradation: 5, 4
- Glycerophospholipid metabolism: 5, 4
- Biotin metabolism: 5, 4
- Streptomycin biosynthesis: 5, 3
- molybdenum cofactor biosynthesis: 5, 5
- Nitrogen metabolism: 4, 5
- superpathway of chorismate metabolism: 4, 3
- beta-Alanine metabolism: 4, 8
- D-Glutamine and D-glutamate metabolism: 3, 3
- Synthesis and degradation of ketone bodies: 3, 4
- Glycerolipid metabolism: 3, 11
- Taurine and hypotaurine metabolism: 2, 2
- Pentose and glucuronate interconversions: 2, 3
- D-Alanine metabolism: 2, 2
- Carbon fixation pathways in prokaryotes: 2, 3
- Sulfur metabolism: 2, 3
- Carbon fixation in photosynthetic organisms: 2, 3
- Inositol phosphate metabolism: 2, 1
- Butanoate metabolism: 2, 10
- Tyrosine metabolism: 2, 4
- Fructose and mannose metabolism: 2, 3
- catechol degradation to beta-ketoadipate: 2, 2
- adenosylcobalamin biosynthesis II (aerobic): 2, 2
- long-chain fatty acid activation: 2, 7
- Lipoic acid metabolism: 2, 1
- glycerol-3-phosphate to cytochrome bo oxidase electron transfer: 2, 1
- Lipid A-core biosynthesis (E. coli K-12): 2, 0
- aerobic respiration I (cytochrome c): 2, 8
- (aminomethyl)phosphonate degradation: 1, 1
- iron reduction and absorption: 1, 0
- pyruvate fermentation to acetate and lactate I: 1, 4
- pyruvate fermentation to ethanol II: 1, 1
- superoxide radicals degradation: 1, 2
- Galactose metabolism: 1, 1
- beta-alanine biosynthesis II: 1, 1
- superpathway of (Kdo)2-lipid A biosynthesis: 1, 1
- L-lysine biosynthesis I: 1, 2
- L-valine degradation I: 1, 1
- phenylmercury acetate degradation: 1, 1
- Aminobenzoate degradation: 1, 2
- Biosynthesis of siderophore group nonribosomal peptides: 1, 2
- Selenocompound metabolism: 1, 1
- Caprolactam degradation: 1, 1
- aminopropanol phosphate biosynthesis II: 1, 1
- Cyanoamino acid metabolism: 1, 1
- Tryptophan metabolism: 1, 0
- rubber biosynthesis: 1, 1
- formaldehyde oxidation II (glutathione-dependent): 1, 1
- Geraniol degradation: 1, 1
- 9-decynoate biosynthesis: 1, 1
- ATP biosynthesis: 1, 9
- superpathway of histidine, purine, and pyrimidine biosynthesis: 1, 1
- sporopollenin precursors biosynthesis: 1, 1
- Biosynthesis of unsaturated fatty acids: 1, 1
- superpathway of methylglyoxal degradation: 1, 1
- superpathway of phospholipid biosynthesis I (bacteria): 1, 1
- base-degraded thiamine salvage: 1, 1
- thiamine diphosphate biosynthesis I (E. coli): 1, 1
- lipoate biosynthesis and incorporation III (Bacillus): 1, 1
- L-lysine degradation VII: 1, 0
- cytidylyl molybdenum cofactor biosynthesis: 1, 1
- thiazole biosynthesis II (aerobic bacteria): 1, 1
- UDP-N-acetyl-beta-L-fucosamine biosynthesis: 1, 1
- biotin biosynthesis II: 1, 1
- pyoverdine I biosynthesis: 1, 1
- arsenic detoxification (yeast): 1, 1
- methylerythritol phosphate pathway I: 1, 1
- methanogenesis from H2 and CO2: 1, 1

Biomass reaction GramNegativeBiomass auto biomass: 40.1102 ATP + 35.5403 H2O + 0.00280616 Thiamine diphosphate + 0.00280616 Riboflavin + 0.00280616 Fe2+ + 0.00280616 Iron (Fe3+) + 0.00280616 Nicotinamide adenine dinucleotide + 0.00280616 Nicotinamide adenine dinucleotide phosphate + 0.219088 L-Glutamate + 0.219088 L-Glutamine + 0.00280616 Reduced glutathione + 0.00280616 Coenzyme A + 0.0908319 UTP + 0.00280616 FMN + 0.00280616 Flavin adenine dinucleotide oxidized + 0.00280616 Pyridoxal 5'-phosphate + 0.127801 L-Methionine + 0.00280616 S-Adenosyl-L-methionine + 0.179456 L-Serine + 0.427934 L-Alanine + 0.00280616 Protoheme + 0.135407 GTP + 0.200831 L-Aspartate + 0.50987 Glycine + 0.00280616 UDP-N-acetyl-D-glucosamine + 0.285438 L-Lysine + 0.200831 L-Asparagine + 0.0841036 CTP + 0.00280616 Sulfate + 0.246697 L-Arginine + 0.00280616 Putrescine + 0.184355 L-Proline + 0.0472019 L-Tryptophan + 0.154519 L-Phenylalanine + 0.120677 L-Tyrosine + 0.0761465 L-Cysteine + 0.00280616 5,6,7,8-Tetrahydrofolate + 0.00280616 10-Formyltetrahydrofolate + 0.00280616 5-Methyltetrahydrofolate + 0.211073 L-Threonine + 0.00280616 Biotin + 0.375389 L-Leucine + 0.0181366 DATP + 0.0792636 L-Histidine + 0.352233 L-Valine + 0.00280616 Adenosylcobalamin + 0.0139069 DGTP + 0.0181366 DTTP + 0.241799 L-Isoleucine + 0.0139069 DCTP + 0.00280616 Siroheme + 0.0250106 Undecaprenyl diphosphate + 0.00280616 Zinc + 0.00280616 Spermidine + 0.00280616 Potassium + 0.00280616 ACP + 0.00280616 Calcium + 0.00280616 Copper + 0.00280616 Magnesium + 0.00280616 Manganese + 0.00280616 Chloride + 0.00280616 Co2+ + 0.00280616 Menaquinone 8 + 0.00280616 Ubiquinone-8 + 0.00280616 2-Demethylmenaquinone 8 + 0.0250106 Core oligosaccharide lipid A + 0.0311453 Phosphatidylglycerol (dioctadecanoyl, n-C18:0) + 0.0311453 Phosphatidylethanolamine (dioctadecanoyl, n-C18:0) + 0.0250106 PGP + 0.0311453 Cardiolipin (tetraoctadecanoyl, n-C18:0) + proteinsynth + dnarep + rnatrans => 40 H+ + 40 ADP + 39.9972 Phosphate + Biomass: total + 0.484605 Diphosphate + 0.00280616 5,6-Dimethylbenzimidazole + 0.00280616 Cobinamide + 0.00280616 Apoprotein + 0.0250106 PGPm1